7,8-dihydroneopterin triphosphate biosynthesis in Pannonibacter tanglangensis

Class: Cofactor biosynthesis. Proteins placed by automatic annotation (unreviewed entries).

Sub-pathway: 7,8-dihydroneopterin triphosphate from GTP
Step 1 of 1: GTP cyclohydrolase I (EC 3.5.4.16). Genes: folE (GWI72_03230, A0A7X5F043)
  GTP + H2O = 7,8-dihydroneopterin 3'-triphosphate + formate + H(+) [RHEA:17473]
